chitin degradation II (Vibrio)

Organism: Brassica rapa FPsc
Source: Brapa_fpscCyc enzyme list, placed on PMN pathways by enzyme name (computationally predicted pathway/genome database)

Identifier: PWY-6902
Pathway class: Chitin Degradation; Glycan Pathways
Evidence in the reference record: computational

Summary (from the reference record of this pathway):
General Background Chitin is the second most abundant biologically produced polymer (cellulose is the most abundant). Chitin is found in the cell walls of fungi, yeast and green algae, as well as the exoskeletons of crustaceans (including planktonic types) and insects. In the marine environment chitin is an abundant polysaccharide that is a source of carbon and nitrogen for marine organisms. Its degradation by several genera of marine chitinolytic bacteria is part of the cycling of nutrients in ocean water. In addition to ocean water, chitinase genes have been identified in bacteria from freshwater and saline lakes, estuaries, and soil. Within bacteria, the ability to degrade chitin appears to be limited to the Proteobacteria, Bacteroidetes, Actinobacteria and Firmicutes (in [PMID 17933912] and reviewed in [PMID 21607543]). Some bacterial species have been shown to contain multiple chitinase genes to efficiently utilize different forms of chitin and some of its by-products [PMID 16535505]. Chitin degradation is also important in the terrestrial environment where it is degraded by chitinolytic enzymes in plants, fungi, insects and mammals, as well as other bacteria. The pathway shown here is the beginning of the chitin catabolic pathway as studied in the family Vibrionaceae (the later part of the pathway is described in chitin derivatives degradation. However, since the enzymes EC 3.2.1.14, chitinase and EC 3.2.1.52, β-N-acetylhexosaminidase are also found in many other organisms, this segment of the pathway is potentially present in a wide taxonomic range. About This Pathway The chitin catabolic pathway has been studied in species of the genus Vibrio [PMID 1761533, 11850417, 17933912, 19553519]. The proposed pathway shown here for Vibrio cholerae and Vibrio furnissii involves a core set of genes that appear to be conserved in members of the family Vibrionaceae. The predicted gene functions are based on a combination of biochemical evidence in Vibrio species, microarray expression data, experimental evidence, and bioinformatic predictions [PMID 17933912]. Overall, chitin utilization is a highly complex process that has been divided into several stages (sensing, attachment, extracellular degradation, uptake and catabolism) and involves many genes [PMID 14699052, 14983042]. The overall pathway spans the extracellular space, periplasm, and cytosol. This pathway shows reactions that can occur in the extracellular space and periplasm, as proposed and summarized in [PMID 17933912]. The cytosolic reactions are shown in pathway chitin derivatives degradation as indicated by the pathway link. Several extracellular chitinases break down the chitin polymer into chitodextrins greater than two residues in length (N-acetyl-D-glucosamine oligosaccharides, GlcNAcn) [PMID 9791107, 14983042, 16535505]. These oligosaccharides are transported into the periplasm via a specific outer membrane known as chitoporin [PMID 10913115]. Any GlcNAc monomers (N-acetyl-D-glucosamine) or GlcNAc dimers (N,N'-diacetylchitobiose) are believed to enter via nonspecific outer membrane porins (not shown) [PMID 17933912]. In the periplasm, chitodextrinases [PMID 8969204] and β-N-acetylglucosaminidases [PMID 8969205] degrade the GlcNAc oligosaccharides to monomers and dimers. The dimer (N,N'-diacetylchitobiose) is transported across the inner membrane into the cytosol by an ABC-type transporter (as shown in pathway chitin derivatives degradation) [PMID 14699052, 8969203, 17933912]. The monomer (N-acetyl-D-glucosamine) can be transported across the inner membrane into the cytosol with concomitant phosphorylation to N-acetyl-D-glucosamine 6-phosphate by a PTSGlcNAc transporter (as shown in pathway chitin derivatives degradation) [PMID 8969209, 14699052, 17933912]. The Vibrio furnissii GlcNAc/Glc PTS permease has been partially characterized [PMID 8969209]. Although not shown in this pathway, it has been suggested that because some forms of natural chitin can contain deacetylated residues (see chitin deacetylase and [PMID 16878976]) partially deacetylated chitooligosaccharides might also be found in the periplasm ([PMID 17933912]). For example, the disaccharide GlcNAc-GlcN (N-acetyl-β-D-glucosaminyl-(1→4)-D-glucosamine) was proposed to be catabolized in the periplasm by a deacetylase (VC1280) [PMID 17933912]. However, the VC1280 enzyme (see chitin oligosaccharide deacetylase) was shown by [PMID 17884842] to be secreted into the extracellular medium. It was specific for the penultimate GlcNAc moiety at the nonreducing end of chitooligosaccharides, but its action on substrate GlcNAc-GlcN was not experimentally tested. If the proposed product (GlcN)2 (chitobiose) is present in the periplasm, it could undergo PTS transport into the cytosol with concomitant phosphorylation [PMID 14983042, 17933912] as shown in pathway chitin derivatives degradation. Some other Vibrio species such as Vibrio parahaemolyticus and Vibrio alginolyticus, contain a gene that encodes an extracellular chitin disaccharide deacetylase, EC 3.5.1.105 (see chitin oligosaccharide deacetylase and chitin disaccharide deacetylase for these organisms, respectively). These enzymes hydrolyze the acetamide bond at the reducing end residue of N,N'-diacetylchitobiose (the major hydrolysis product of extracellular chitinase) to produce extracellular GlcNAc-GlcN (N-acetyl-β-D-glucosaminyl-(1→4)-D-glucosamine). This latter compound has been shown in Vibrio parahaemolyticus to be a specific inducer of chitinolytic enzyme synthesis and also a chemotactic attractant in these organisms [PMID 19553519, 21575022]. Carnivorous Plants A few plants have specialized their physiology to consume and digest insects as a source of nutrients [PMID 20009546]. Several species of carnivorous plants are known, including Nepenthes, popularly known as the pitcher plant. These plants produce pitchers, specialized morphological adaptations geared to trap, retain and digest insects [PMID 21135573]. The pitchers contain a highly acidic fluid rich in digestive enzymes. Studies have shown that when a prey is trapped the pH in the pitcher fluid drops due to the activity of proton pumps [PMID 11525511]. Several enzymes have been reported in the pitcher fluid, including β-D-xylosidase, β-1,3-glucanase and chitinases. The chitinases are essential for the degradation of the hard chitin exteriors of the insect prey [PMID 18183948].

Reactions in order:
1. chitin + H2O => 2 chitodextrin (EC 3.2.1.14; 3.2.1.14-RXN)
   enzyme: endochitinase, encoded by Brara.D02648, Brara.I00101, Brara.I01694, Brara.C01554, Brara.C02211, Brara.C02213, Brara.E02849, Brara.I03708, Brara.F02630, Brara.C02825, Brara.C03414, Brara.C02212, Brara.C03413, Brara.C02210, Brara.E00903, Brara.E00367, Brara.E00370, Brara.C02214, Brara.H01000, Brara.C02209, Brara.A03335, Brara.A01069, Brara.E00366, Brara.C01775, Brara.J00098, Brara.A03336, Brara.D02647, Brara.I00586
2. a chitodextrin [out] => a chitodextrin [in] (TRANS-RXN-323)
   no enzyme is linked to this step in the database
3. a chitodextrin + n H2O => n N,N'-diacetylchitobiose + N,N',N''-triacetylchitotriose (EC 3.2.1.202; RXN-12623)
   no enzyme is linked to this step in the database
4. N,N',N''-triacetylchitotriose + H2O => N,N'-diacetylchitobiose + N-acetyl-D-glucosamine (EC 3.2.1.52; RXN-12626)
   no enzyme is linked to this step in the database
5. N,N'-diacetylchitobiose + H2O => 2 N-acetyl-D-glucosamine (EC 3.2.1.52; RXN-12625)
   no enzyme is linked to this step in the database
   follows step 3

Genes (28): Brara.D02648, Brara.I00101, Brara.I01694, Brara.C01554, Brara.C02211, Brara.C02213, Brara.E02849, Brara.I03708, Brara.F02630, Brara.C02825, Brara.C03414, Brara.C02212, Brara.C03413, Brara.C02210, Brara.E00903, Brara.E00367, Brara.E00370, Brara.C02214, Brara.H01000, Brara.C02209, Brara.A03335, Brara.A01069, Brara.E00366, Brara.C01775, Brara.J00098, Brara.A03336, Brara.D02647, Brara.I00586
